MapMan bin: RNA biosynthesis > RNA polymerase II-dependent transcription > transcription initiation > TATA box-binding protein (TBP) regulation > NC2 regulator heterodimer > component alpha
Species: Durio zibethinus
Database: MapMan bin assignment (PLAZA 5.0)
Identifier: 15.3.3.6.1.1
Parent bin: RNA biosynthesis > RNA polymerase II-dependent transcription > transcription initiation > TATA box-binding protein (TBP) regulation > NC2 regulator heterodimer

Genes assigned to this bin (4):
Duzib106G0143 Duzib114G0058 Duzib128G0493 Duzib168G0048
